Organism: Thauera aromatica K172. Proteins placed by automatic annotation (unreviewed entries).

Sub-pathway: spermidine from putrescine
Step 1 of 1: spermidine synthase (EC 2.5.1.16). Genes: speE (Tharo_3393, A0A2R4BSV2)
  S-adenosyl 3-(methylsulfanyl)propylamine + putrescine = S-methyl-5'-thioadenosine + spermidine + H(+) [RHEA:12721]

Pathway: spermidine biosynthesis (amine and polyamine biosynthesis) in Thauera aromatica K172.
